Pathway: Hippo signaling pathway - Ornithorhynchus anatinus (platypus)
KEGG pathway oaa04390
Organism: Ornithorhynchus anatinus (platypus) (Eukaryotes > Animals > Mammals > Monotremata)
Projected from a reference pathway through KEGG orthologs, so not all of it need apply to this organism.
Class: Environmental Information Processing > Signal transduction

[Interactions and regulation (reference wiring, genes placed by orthology)]
  Key: -> activation, -| inhibition, => induced expression, =| repressed expression, --- binding, -+- dissociation, ..> indirect effect, -/- lost interaction, ... state change.
  CRB1/CRB2 --- CRB1/CRB2
  CDH1 --- CDH1
  PARD3 --- PARD6A/PARD6B
  PARD6A/PARD6B --- PRKCZ/PRKCI/100086580 [PRKCI]
  100088170 [INADL] --- PALS1
  PALS1 --- AMOT
  AMOT --- YAP1/WWTR1
  LIMD1 -| SAV1; LATS1
  LATS1 -| YAP1/WWTR1 (phosphorylation)
  the complex of LLGL1/LLGL2 + DLG1/DLG2 -| YAP1/WWTR1 (indirect effect)
  FBXW11/BTRC -| YAP1/WWTR1
  CSNK1D/100090166 [CSNK1E] -| YAP1/WWTR1
  the complex of YAP1/WWTR1 + TEAD3/TEAD2/TEAD1 => CCN2
  TGFB2/TGFB3 -> TGFBR1/TGFBR2
  TGFBR1/TGFBR2 -> SMAD2 (phosphorylation)
  SMAD2 -> BMPR1A/BMPR1B/BMPR2; SMAD1 (phosphorylation)
  SMAD2 --- SMAD4
  BMPR1A/BMPR1B/BMPR2 -> SMAD1 (phosphorylation)
  SMAD1 --- SMAD4
  YAP1 -| TGFBR1/TGFBR2; SMAD2
  PPP2CA group (PPP2CA, PPP2CB, PPP2R1B, PPP2R1A, PPP2R2A, PPP2R2D, PPP2R2B) -> YAP1/WWTR1 (dephosphorylation)
  the complex of PPP1CC/PPP1CB + TP53BP2 -> YAP1/WWTR1 (dephosphorylation)
  YAP1/WWTR1 => AREG; BIRC5
  the complex of SMAD4 + YAP1/WWTR1 + SMAD2 => SERPINE1/100091814 [SERPINE1]; CCN2
  BMP2 group (BMP2, BMP7, GDF7, 100073812 [BMP5], 100085252 [BMP8], 100091893 [AMH]) -> BMPR1A/BMPR1B/BMPR2
  WNT2 group (WNT2, WNT2B, WNT4, WNT5B, WNT7A, WNT8B, WNT10A, WNT11, WNT16, 100680922 [WNT3], 100091252 [WNT5]) -> FZD7 group (FZD7, FZD2, FZD3, FZD4, FZD5, FZD6, FZD10, FZD9, 100092002 [FZD1_7])
  FZD7 group -> DVL3
  the complex of CSNK1D/100090166 [CSNK1E] + DVL3 -| GSK3B
  GSK3B -| the complex of CTNNB1 + APC + AXIN1/AXIN2 (phosphorylation)
  the complex of WWTR1 + YWHAZ group (YWHAZ, YWHAB, YWHAQ, YWHAE, YWHAH) -| CSNK1D/100090166 [CSNK1E]
  CTNNB1 -> TCF7/TCF7L2/LEF1
  the complex of SMAD1 + SMAD4 + YAP1 => ID2/ID3; ID2
  the complex of TCF7/TCF7L2/LEF1 + TEAD3/TEAD2/TEAD1 + YAP1 => AXIN1/AXIN2; MYC; CCND1/CCND2; SOX2; SNAI1/SNAI2; BIRC5
  CTNNA2/CTNNA1/CTNNA3 -> YWHAZ group
  YWHAZ group --- YAP1/WWTR1

[Genes]
  CRB1 (100074591): crumbs homolog 1 (Drosophila) [K16681]
  CRB2 (100680740): crumbs homolog 2-like [K16681]
  PARD3 (100077371): par-3 partitioning defective 3 homolog (C. elegans) [K04237]
  PARD6A (100086925): partitioning defective 6 homolog alpha-like [K06093]
  PARD6B (100077211): partitioning defective 6 homolog beta-like [K06093]
  PRKCI (100077834): protein kinase C, iota [K06069; EC 2.7.11.13]
  PRKCZ (100089779): protein kinase C zeta type-like [K06069, K18952; EC 2.7.11.13, 2.7.11.13]
  100086580: protein kinase C iota type-like [K06069; EC 2.7.11.13]
  100088170: inaD-like protein-like [K06092]
  PALS1 (100074156): membrane protein, palmitoylated 5 (MAGUK p55 subfamily member 5) [K06091]
  AMOT (100076003): angiomotin-like [K16819]
  YAP1 (100079225): Yes-associated protein 1 [K16687]
  WWTR1 (100077548): WW domain-containing transcription regulator protein 1-like [K16820]
  CDH1 (100079609): cadherin-1-like [K05689]
  LIMD1 (100082916): LIM domains containing 1 [K16682]
  NF2 (100093617): neurofibromin 2 (merlin) [K16684]
  FRMD6 (100078101): FERM domain containing 6 [K16822]
  SAV1 (100084738): salvador homolog 1 (Drosophila) [K16686]
  RASSF6 (100080553): ras association domain-containing protein 6-like [K09854]
  RASSF1 (100078239): ras association domain-containing protein 1-like [K09850]
  PPP2CA (100082155): serine/threonine-protein phosphatase 2A catalytic subunit alpha isoform-like [K04382; EC 3.1.3.16]
  PPP2CB (100082697): serine/threonine-protein phosphatase 2A catalytic subunit alpha isoform-like [K04382; EC 3.1.3.16]
  PPP2R1B (100090340): serine/threonine-protein phosphatase 2A 65 kDa regulatory subunit A beta isoform-like [K03456]
  PPP2R1A (100075412): serine/threonine-protein phosphatase 2A 65 kDa regulatory subunit A alpha isoform-like [K03456]
  PPP2R2A (100089094): serine/threonine-protein phosphatase 2A 55 kDa regulatory subunit B alpha isoform-like [K04354]
  PPP2R2D (100082907): serine/threonine-protein phosphatase 2A 55 kDa regulatory subunit B delta isoform-like [K04354]
  PPP2R2B (100089164): serine/threonine-protein phosphatase 2A 55 kDa regulatory subunit B beta isoform-like [K04354]
  LATS1 (100074623): LATS, large tumor suppressor, homolog 1 (Drosophila) [K08791; EC 2.7.11.1]
  MOB1B (100081099): mps one binder kinase activator-like 1A-like [K06685]
  PPP1CC (100074395): serine/threonine-protein phosphatase PP1-gamma catalytic subunit-like [K06269; EC 3.1.3.16]
  PPP1CB (100078635): serine/threonine-protein phosphatase PP1-beta catalytic subunit-like [K06269; EC 3.1.3.16]
  TP53BP2 (100081599): tumor protein p53 binding protein, 2 [K16823]
  LLGL1 (100079389): lethal giant larvae homolog 1 (Drosophila) [K06094]
  LLGL2 (100081947): lethal giant larvae homolog 2 (Drosophila) [K06094]
  DLG1 (100082103): discs, large homolog 1 (Drosophila) [K12076]
  DLG2 (100083272): disks large homolog 2-like [K12075]
  CSNK1D (100088374): casein kinase I isoform delta-like [K08959; EC 2.7.11.1]
  100090166: casein kinase I isoform epsilon-like [K08960; EC 2.7.11.1]
  FBXW11 (100076818): F-box/WD repeat-containing protein 11-like [K03362]
  BTRC (100080584): beta-transducin repeat containing E3 ubiquitin protein ligase [K03362]
  TP73 (100077274): tumor protein p73-like [K10148]
  TEAD3 (100087419): transcriptional enhancer factor TEF-5-like [K09448]
  TEAD2 (100086470): transcriptional enhancer factor TEF-4-like [K09448]
  TEAD1 (100073981): uncharacterized LOC100073981 [K09448]
  CCN2 (100074427): connective tissue growth factor-like [K06827]
  AREG (100080112): amphiregulin-like [K09782]
  BIRC5 (100087013): baculoviral IAP repeat-containing protein 5-like [K08731]
  TGFB2 (100080176): transforming growth factor beta-2-like [K13376]
  TGFB3 (100074840): transforming growth factor beta-3-like [K13377]
  TGFBR1 (100092358): TGF-beta receptor type-1-like [K04674; EC 2.7.11.30]
  TGFBR2 (100076965): transforming growth factor, beta receptor II (70/80kDa) [K04388; EC 2.7.11.30]
  SMAD2 (100073364): SMAD family member 2 [K04500]
  SMAD4 (100077136): mothers against decapentaplegic homolog 4-like [K04501]
  SERPINE1 (100090599): plasminogen activator inhibitor 1-like [K03982]
  100091814: plasminogen activator inhibitor 1-like [K03982]
  BMP2 (100084030): bone morphogenetic protein 2 [K04662, K21283]
  100073812: bone morphogenetic protein 5-like [K04663]
  BMP7 (100079347): bone morphogenetic protein 7-like [K16621]
  100085252: bone morphogenetic protein 8A-like [K16622]
  GDF7 (100080533): growth/differentiation factor 6-like [K04664, K20013]
  100091893: muellerian-inhibiting factor-like [K04665]
  BMPR1A (100077843): bone morphogenetic protein receptor, type IA [K04673; EC 2.7.11.30]
  BMPR1B (100086574): bone morphogenetic protein receptor type-1B-like [K13578; EC 2.7.11.30]
  BMPR2 (100077247): bone morphogenetic protein receptor type-2-like [K04671; EC 2.7.11.30]
  SMAD1 (100079987): mothers against decapentaplegic homolog 1-like [K04676]
  ID2 (100084227): DNA-binding protein inhibitor ID-2-like [K04680, K17693]
  ID3 (100083679): DNA-binding protein inhibitor ID-3-like [K04680]
  WNT2 (100077640): wingless-type MMTV integration site family member 2 [K00182]
  WNT2B (100087253): protein Wnt-2b-like [K00182]
  100680922: protein Wnt-3a-like [K00312]
  WNT4 (100075238): protein Wnt-4-like [K00408]
  100091252: protein Wnt-5a-like [K00444]
  WNT5B (100085809): protein Wnt-5b-like [K00444]
  WNT7A (100075994): protein Wnt-7a-like [K00572]
  WNT8B (100079874): wingless-type MMTV integration site family, member 8B [K00714]
  WNT10A (100090678): protein Wnt-10a-like [K01357]
  WNT11 (100091700): protein Wnt-11-like [K01384]
  WNT16 (100077974): protein Wnt-16-like [K01558]
  100092002: frizzled-1-like [K02432]
  FZD7 (100081860): frizzled-7-like [K02432]
  FZD2 (100090775): frizzled-2-like [K02235]
  FZD3 (100086058): frizzled family receptor 3 [K02329]
  FZD4 (100080994): frizzled-4-like [K02354]
  FZD5 (100089547): frizzled-5-like [K02375]
  FZD6 (100080710): frizzled-6-like [K02376]
  FZD10 (100091844): frizzled family receptor 10 [K02842]
  FZD9 (100080214): frizzled-9-like [K02842]
  DVL3 (100091980): segment polarity protein dishevelled homolog DVL-3-like [K02353]
  YWHAZ (100077972): 14-3-3 protein zeta/delta-like [K16197]
  YWHAB (100089391): 14-3-3 protein beta/alpha-like [K16197]
  YWHAQ (100093516): 14-3-3 protein theta-like [K06630, K16197]
  YWHAE (100089523): 14-3-3 protein epsilon-like [K06630]
  YWHAH (100073451): 14-3-3 protein eta-like [K16198]
  GSK3B (100092089): glycogen synthase kinase-3 beta-like [K03083; EC 2.7.11.26]
  CTNNB1 (100080628): catenin beta-1-like [K02105]
  APC (100082114): adenomatous polyposis coli [K02085]
  AXIN1 (100093450): axin-1-like [K02157]
  AXIN2 (100077932): axin 2 [K04385]
  TCF7 (100082332): transcription factor 7-like [K02620]
  TCF7L2 (100080633): transcription factor 7-like 2-like [K04491]
  LEF1 (100079818): lymphoid enhancer-binding factor 1-like [K04492]
  MYC (100079391): myc proto-oncogene protein-like [K04377]
  CCND1 (100075081): G1/S-specific cyclin-D1-like [K04503]
  CCND2 (100088940): G1/S-specific cyclin-D2-like [K10151]
  SOX2 (100075503): transcription factor SOX-2-like [K16796]
  SNAI1 (100076529): protein snail homolog Sna-like [K05706]
  SNAI2 (100079657): zinc finger protein SNAI2-like [K05706]
  ACTG1 (100085078): actin [K05692]
  ACTL8 (100085356): actin [K05692]
  100076703: actin-1-like [K05692]
  100092493: actin [K05692]
  100076341: actin [K05692]
  ACTB (100078865): actin [K05692]
  CTNNA2 (100077885): catenin (cadherin-associated protein), alpha 2 [K05691]
  CTNNA1 (100091564): catenin (cadherin-associated protein), alpha 1, 102kDa [K05691]
  CTNNA3 (100080184): catenin (cadherin-associated protein), alpha 3 [K05691]
